Organism: Nostoc sphaeroides CCNUC1. Proteins placed by automatic annotation (unreviewed entries).

Sub-pathway: 5-aminolevulinate from L-glutamyl-tRNA(Glu)
Step 1 of 2: glutamyl-tRNA reductase (EC 1.2.1.70). Genes: hemA (GXM_03112, A0A5P8VYY7)
  (S)-4-amino-5-oxopentanoate + tRNA(Glu) + NADP(+) = L-glutamyl-tRNA(Glu) + NADPH + H(+) [RHEA:12344]
Step 2 of 2: glutamate-1-semialdehyde 2,1-aminomutase (EC 5.4.3.8). Genes: hemL (GXM_00307, A0A5P8VRB5)
  (S)-4-amino-5-oxopentanoate = 5-aminolevulinate [RHEA:14265]

Sub-pathway: coproporphyrinogen-III from 5-aminolevulinate
Step 1 of 4: porphobilinogen synthase (EC 4.2.1.24). Genes: GXM_03002 (A0A5P8VYM4), GXM_08757 (A0A5P8WEM5)
  2 5-aminolevulinate = porphobilinogen + 2 H2O + H(+) [RHEA:24064]
Step 4 of 4: uroporphyrinogen decarboxylase (EC 4.1.1.37). Genes: hemE (GXM_02749, A0A5P8VXY5)
  uroporphyrinogen III + 4 H(+) = coproporphyrinogen III + 4 CO2 [RHEA:19865]

Sub-pathway: protoporphyrinogen-IX from coproporphyrinogen-III (AdoMet route)
Step 1 of 1: coproporphyrinogen dehydrogenase (EC 1.3.98.3). Genes: GXM_03217 (A0A5P8VZA6)
  coproporphyrinogen III + 2 S-adenosyl-L-methionine = protoporphyrinogen IX + 2 5'-deoxyadenosine + 2 L-methionine + 2 CO2 [RHEA:15425]

Sub-pathway: protoporphyrinogen-IX from coproporphyrinogen-III (O2 route)
Step 1 of 1: coproporphyrinogen oxidase (EC 1.3.3.3). Genes: hemF (GXM_00163, A0A5P8VQS0), hemF (GXM_02366, A0A5P8VX32), hemF (GXM_08167, A0A5P8WCX9)
  coproporphyrinogen III + O2 + 2 H(+) = protoporphyrinogen IX + 2 CO2 + 2 H2O [RHEA:18257]

Sub-pathway: protoporphyrin-IX from protoporphyrinogen-IX
Step 1 of 1. Genes: GXM_02725 (A0A5P8VXV1)
  protoporphyrinogen IX + 3 A = protoporphyrin IX + 3 AH2 [RHEA:62000]

Pathway: protoporphyrin-IX biosynthesis (porphyrin-containing compound metabolism) in Nostoc sphaeroides CCNUC1.
